Trehalose biosynthesis in Aeromicrobium marinum DSM 15272

Class: Glycan biosynthesis. Proteins placed by automatic annotation (unreviewed entries).

Member: trehalose-phosphatase (EC 3.1.3.12). Genes: otsB (HMPREF0063_11714, E2SDC8)
  alpha,alpha-trehalose 6-phosphate + H2O = alpha,alpha-trehalose + phosphate [RHEA:23420]
